IMP biosynthesis via de novo pathway in Thioploca ingrica

Class: Purine metabolism. Proteins placed by automatic annotation (unreviewed entries).

Sub-pathway: IMP from 5-formamido-1-(5-phospho-D-ribosyl)imidazole-4-carboxamide
Step 1 of 1: IMP cyclohydrolase (EC 3.5.4.10); phosphoribosylaminoimidazolecarboxamide formyltransferase (EC 2.1.2.3). Genes: purH (THII_1633, A0A090ALF0)
  IMP + H2O = 5-formamido-1-(5-phospho-D-ribosyl)imidazole-4-carboxamide [RHEA:18445]
  (6R)-10-formyltetrahydrofolate + 5-amino-1-(5-phospho-beta-D-ribosyl)imidazole-4-carboxamide = 5-formamido-1-(5-phospho-D-ribosyl)imidazole-4-carboxamide + (6S)-5,6,7,8-tetrahydrofolate [RHEA:22192]

Sub-pathway: N(1)-(5-phospho-D-ribosyl)glycinamide from 5-phospho-alpha-D-ribose 1-diphosphate
Step 1 of 2: amidophosphoribosyltransferase (EC 2.4.2.14). Genes: purF (THII_1296, A0A090ACT3)
  5-phospho-beta-D-ribosylamine + L-glutamate + diphosphate = 5-phospho-alpha-D-ribose 1-diphosphate + L-glutamine + H2O [RHEA:14905]
Step 2 of 2: phosphoribosylamine--glycine ligase (EC 6.3.4.13). Genes: purD (THII_0124, A0A090BU36)
  5-phospho-beta-D-ribosylamine + glycine + ATP = N(1)-(5-phospho-beta-D-ribosyl)glycinamide + ADP + phosphate + H(+) [RHEA:17453]

Sub-pathway: N(2)-formyl-N(1)-(5-phospho-D-ribosyl)glycinamide from N(1)-(5-phospho-D-ribosyl)glycinamide (10-formyl THF route)
Step 1 of 1: phosphoribosylglycinamide formyltransferase 1 (EC 2.1.2.2). Genes: purN (THII_3938, A0A090AR49)
  N(1)-(5-phospho-beta-D-ribosyl)glycinamide + (6R)-10-formyltetrahydrofolate = N(2)-formyl-N(1)-(5-phospho-beta-D-ribosyl)glycinamide + (6S)-5,6,7,8-tetrahydrofolate + H(+) [RHEA:15053]

Sub-pathway: 5-amino-1-(5-phospho-D-ribosyl)imidazole from N(2)-formyl-N(1)-(5-phospho-D-ribosyl)glycinamide
Step 1 of 2: phosphoribosylformylglycinamidine synthase (EC 6.3.5.3). Genes: purL (THII_3019, A0A090BVR5)
  N(2)-formyl-N(1)-(5-phospho-beta-D-ribosyl)glycinamide + L-glutamine + ATP + H2O = 2-formamido-N(1)-(5-O-phospho-beta-D-ribosyl)acetamidine + L-glutamate + ADP + phosphate + H(+) [RHEA:17129]
Step 2 of 2: phosphoribosylformylglycinamidine cyclo-ligase (EC 6.3.3.1). Genes: purM (THII_3937, A0A090AKV3)
  2-formamido-N(1)-(5-O-phospho-beta-D-ribosyl)acetamidine + ATP = 5-amino-1-(5-phospho-beta-D-ribosyl)imidazole + ADP + phosphate + H(+) [RHEA:23032]

Sub-pathway: 5-amino-1-(5-phospho-D-ribosyl)imidazole-4-carboxylate from 5-amino-1-(5-phospho-D-ribosyl)imidazole (N5-CAIR route)
Step 1 of 2: 5-(carboxyamino)imidazole ribonucleotide synthase (EC 6.3.4.18). Genes: purK (THII_1039, A0A090BUL9)
  5-amino-1-(5-phospho-beta-D-ribosyl)imidazole + hydrogencarbonate + ATP = 5-carboxyamino-1-(5-phospho-D-ribosyl)imidazole + ADP + phosphate + 2 H(+) [RHEA:19317]
Step 2 of 2: 5-(carboxyamino)imidazole ribonucleotide mutase (EC 5.4.99.18). Genes: purE (THII_1038, A0A090AK33)
  5-carboxyamino-1-(5-phospho-D-ribosyl)imidazole + H(+) = 5-amino-1-(5-phospho-D-ribosyl)imidazole-4-carboxylate [RHEA:13193]

Sub-pathway: 5-amino-1-(5-phospho-D-ribosyl)imidazole-4-carboxamide from 5-amino-1-(5-phospho-D-ribosyl)imidazole-4-carboxylate
Step 1 of 2: phosphoribosylaminoimidazolesuccinocarboxamide synthase (EC 6.3.2.6). Genes: purC (THII_3162, A0A090AJ62)
  5-amino-1-(5-phospho-D-ribosyl)imidazole-4-carboxylate + L-aspartate + ATP = (2S)-2-[5-amino-1-(5-phospho-beta-D-ribosyl)imidazole-4-carboxamido]succinate + ADP + phosphate + 2 H(+) [RHEA:22628]
Step 2 of 2: adenylosuccinate lyase (EC 4.3.2.2). Genes: THII_3541 (A0A090AHM9)
  N(6)-(1,2-dicarboxyethyl)-AMP = fumarate + AMP [RHEA:16853]
  (2S)-2-[5-amino-1-(5-phospho-beta-D-ribosyl)imidazole-4-carboxamido]succinate = 5-amino-1-(5-phospho-beta-D-ribosyl)imidazole-4-carboxamide + fumarate [RHEA:23920]
